Organism: Paenirhodobacter ferrireducens. Proteins placed by automatic annotation (unreviewed entries).

Sub-pathway: L-valine from pyruvate
Step 1 of 4: acetolactate synthase (EC 2.2.1.6). Genes: ilvN (EOW65_14730, A0A443LA90), EOW65_14735 (A0A443LAC0)
  2 pyruvate + H(+) = (2S)-2-acetolactate + CO2 [RHEA:25249]
Step 2 of 4: ketol-acid reductoisomerase (NADP(+)) (EC 1.1.1.86); ketol-acid reductoisomerase [NAD(P)(+)] (EC 1.1.1.383). Genes: ilvC (EOW65_03175, A0A443LRR2)
  (2R)-2,3-dihydroxy-3-methylbutanoate + NADP(+) = (2S)-2-acetolactate + NADPH + H(+) [RHEA:22068]
  (2R,3R)-2,3-dihydroxy-3-methylpentanoate + NADP(+) = (S)-2-ethyl-2-hydroxy-3-oxobutanoate + NADPH + H(+) [RHEA:13493]
Step 3 of 4: dihydroxy-acid dehydratase (EC 4.2.1.9). Genes: ilvD (EOW65_04055, A0A443LQA7)
  (2R)-2,3-dihydroxy-3-methylbutanoate = 3-methyl-2-oxobutanoate + H2O [RHEA:24809]
  (2R,3R)-2,3-dihydroxy-3-methylpentanoate = (S)-3-methyl-2-oxopentanoate + H2O [RHEA:27694]
Step 4 of 4: branched-chain-amino-acid transaminase (EC 2.6.1.42). Genes: ilvE (EOW65_14035, A0A443LAP9)
  L-valine + 2-oxoglutarate = 3-methyl-2-oxobutanoate + L-glutamate [RHEA:24813]
  L-isoleucine + 2-oxoglutarate = (S)-3-methyl-2-oxopentanoate + L-glutamate [RHEA:24801]
  L-leucine + 2-oxoglutarate = 4-methyl-2-oxopentanoate + L-glutamate [RHEA:18321]

Pathway: L-valine biosynthesis (amino-acid biosynthesis) in Paenirhodobacter ferrireducens.
